Pathway: Fructose and mannose metabolism - Candidatus Methylospira mobilis
KEGG pathway mmob00051
Organism: Candidatus Methylospira mobilis (Prokaryotes > Bacteria > other Gammaproteobacteria > Methylospira)
Genes are placed on KEGG's reference pathway by orthology. The organism may not use every step.
Class: Metabolism > Carbohydrate metabolism

GDP-Man biosynthesis, Fru-6P => GDP-Man (module M01000, complete in this genome):
Step 1: D-Fructose 6-phosphate <=> D-Mannose 6-phosphate. D-Mannose 6-phosphate <=> D-Fructose 6-phosphate (R00772, EC 5.3.1.8). Catalysed by mannose-1-phosphate guanylyltransferase / mannose-6-phosphate isomerase: F6R98_04600.
Step 2: D-Mannose 6-phosphate <=> D-Mannose 1-phosphate (R01818, EC 5.4.2.8). Catalysed by phosphomannomutase: F6R98_03045.
Step 3: D-Mannose 1-phosphate => GDP-mannose. GTP + D-Mannose 1-phosphate <=> Diphosphate + GDP-mannose (R00885, EC 2.7.7.13). Catalysed by mannose-1-phosphate guanylyltransferase / mannose-6-phosphate isomerase: F6R98_04600.

GDP-D-Rha biosynthesis, GDP-Man => GDP-D-Rha (module M01018, complete in this genome):
Step 1: GDP-mannose => GDP-4-dehydro-6-deoxy-D-mannose. GDP-mannose <=> GDP-4-dehydro-6-deoxy-D-mannose + H2O (R00888, EC 4.2.1.47). Catalysed by GDPmannose 4,6-dehydratase: gmd (F6R98_19090), F6R98_19095.
Step 2: GDP-4-dehydro-6-deoxy-D-mannose <=> GDP-6-deoxy-D-mannose. GDP-6-deoxy-D-mannose + NAD+ <=> GDP-4-dehydro-6-deoxy-D-mannose + NADH + H+ (R03397, EC 1.1.1.281). Catalysed by GDP-4-dehydro-6-deoxy-D-mannose reductase: F6R98_01275. Alternatively: GDP-6-deoxy-D-mannose + NADP+ <=> GDP-4-dehydro-6-deoxy-D-mannose + NADPH + H+ (R03399, EC 1.1.1.281). Catalysed by GDP-4-dehydro-6-deoxy-D-mannose reductase: F6R98_01275.

Further reactions:
  GDP-4-dehydro-6-deoxy-D-mannose => GDP-L-fucose. GDP-L-fucose + NADP+ <=> GDP-4-dehydro-6-deoxy-D-mannose + NADPH + H+ (R05692, EC 1.1.1.271). Catalysed by GDP-L-fucose synthase: F6R98_19085.
  D-Fructose => D-Fructose 6-phosphate. ATP + D-Fructose <=> ADP + D-Fructose 6-phosphate (R00760, EC 2.7.1.4). Catalysed by fructokinase: F6R98_00750.
  D-Fructose 6-phosphate => D-Fructose 1,6-bisphosphate. ATP + D-Fructose 6-phosphate <=> ADP + D-Fructose 1,6-bisphosphate (R00756, EC 2.7.1.11). Catalysed by ATP-dependent phosphofructokinase / diphosphate-dependent phosphofructokinase: F6R98_02840.
  D-Fructose 6-phosphate <=> D-Fructose 1,6-bisphosphate. Diphosphate + D-Fructose 6-phosphate <=> Orthophosphate + D-Fructose 1,6-bisphosphate (R00764, EC 2.7.1.90). Catalysed by ATP-dependent phosphofructokinase / diphosphate-dependent phosphofructokinase: F6R98_02840.
  D-Fructose 1,6-bisphosphate <=> D-Glyceraldehyde 3-phosphate. D-Fructose 1,6-bisphosphate <=> Glycerone phosphate + D-Glyceraldehyde 3-phosphate (R01068, EC 4.1.2.13). Catalysed by fructose-bisphosphate aldolase, class II: F6R98_00290.
  D-Glyceraldehyde 3-phosphate <=> Glycerone phosphate (R01015, EC 5.3.1.1). Catalysed by triosephosphate isomerase (TIM): F6R98_08360.
  D-Fructose 1-phosphate <=> Glycerone phosphate + D-Glyceraldehyde (R02568, EC 4.1.2.13). Catalysed by fructose-bisphosphate aldolase, class II: F6R98_00290.
  L-Fuculose 1-phosphate => (S)-Lactaldehyde + Glycerone phosphate. L-Fuculose 1-phosphate <=> Glycerone phosphate + (S)-Lactaldehyde (R02262, EC 4.1.2.17). Catalysed by L-fuculose-phosphate aldolase: F6R98_17245.

Modules complete in this genome:
  GDP-L-Fuc biosynthesis, GDP-Man => GDP-L-Fuc (M01016)
  GDP-Man biosynthesis, Fru-6P => GDP-Man (M01000)
  GDP-D-Rha biosynthesis, GDP-Man => GDP-D-Rha (M01018)
